Protein lipoylation via endogenous pathway in Operophtera brumata

Class: Protein modification. Proteins placed by automatic annotation (unreviewed entries).

Sub-pathway: protein N(6)-(lipoyl)lysine from octanoyl-[acyl-carrier-protein]
Step 1 of 2: lipoyl(octanoyl) transferase (EC 2.3.1.181). Genes: OBRU01_12416 (A0A0L7LAW1)
  octanoyl-[ACP] + L-lysyl-[protein] = N(6)-octanoyl-L-lysyl-[protein] + holo-[ACP] + H(+) [RHEA:17665]
